Glutamate metabolism in Cryobacterium roopkundense RuG17
Subsystem of EMBL GEMs Cryobacterium roopkundense RuG17, a genome-scale metabolic model of Cryobacterium roopkundense RuG17. It holds 4 reactions and 5 genes.
The model file names no subsystems; reactions are grouped by the subsystem or pathway that their identifiers have in BiGG, VMH, KEGG or MetaCyc, so a group may be only a fragment of its pathway.

- ATP + L-Glutamate + Ammonium → ADP + L-Glutamine + H+ + Phosphate in the cytosol. Glutamine synthetase (EC 6.3.1.2), encoded by WP_035838818.1.
- L-Glutamine + H2O → L-Glutamate + Ammonium in the cytosol. Glutaminase (EC 6.3.5.5), encoded by WP_052541815.1.
- L-Glutamate + H2O + NAD+ → 2-Oxoglutarate + H+ + NADH + Ammonium in the cytosol. Glutamate dehydrogenase  NAD (EC 1.4.1.4), encoded by WP_035836541.1.
- 2-Oxoglutarate + L-Glutamine + H+ + NADPH → 2 L-Glutamate + NADP+ in the cytosol. Glutamate synthase (NADPH) (EC 1.4.1.13), encoded by WP_035836472.1 and WP_052542199.1.